L-lysine biosynthesis via DAP pathway in Morganella psychrotolerans

Class: Amino-acid biosynthesis. Proteins placed by automatic annotation (unreviewed entries).

Sub-pathway: (S)-tetrahydrodipicolinate from L-aspartate
Step 1 of 4: aspartate kinase (EC 2.7.2.4). Genes: AYY18_17155 (A0A1B8HRU5)
  L-aspartate + ATP = 4-phospho-L-aspartate + ADP [RHEA:23776]
Step 1 of 4: aspartate kinase (EC 2.7.2.4); homoserine dehydrogenase (EC 1.1.1.3). Genes: AYY18_17930 (A0A1B8HRK5), AYY18_13475 (A0A1B8HTP2)
  L-aspartate + ATP = 4-phospho-L-aspartate + ADP [RHEA:23776]
  L-homoserine + NAD(+) = L-aspartate 4-semialdehyde + NADH + H(+) [RHEA:15757]
  L-homoserine + NADP(+) = L-aspartate 4-semialdehyde + NADPH + H(+) [RHEA:15761]
Step 2 of 4: aspartate-semialdehyde dehydrogenase (EC 1.2.1.11). Genes: asd (AYY18_14580, A0A1B8HSK8)
  L-aspartate 4-semialdehyde + phosphate + NADP(+) = 4-phospho-L-aspartate + NADPH + H(+) [RHEA:24284]
Step 3 of 4: 4-hydroxy-tetrahydrodipicolinate synthase (EC 4.3.3.7). Genes: dapA (AYY18_01275, A0A1B8HUF7)
  L-aspartate 4-semialdehyde + pyruvate = (2S,4S)-4-hydroxy-2,3,4,5-tetrahydrodipicolinate + H2O + H(+) [RHEA:34171]
Step 4 of 4: 4-hydroxy-tetrahydrodipicolinate reductase (EC 1.17.1.8). Genes: dapB (AYY18_13375, A0A1B8HTL2)
  (S)-2,3,4,5-tetrahydrodipicolinate + NADP(+) + H2O = (2S,4S)-4-hydroxy-2,3,4,5-tetrahydrodipicolinate + NADPH + H(+) [RHEA:35331]
  (S)-2,3,4,5-tetrahydrodipicolinate + NAD(+) + H2O = (2S,4S)-4-hydroxy-2,3,4,5-tetrahydrodipicolinate + NADH + H(+) [RHEA:35323]

Sub-pathway: DL-2,6-diaminopimelate from (S)-tetrahydrodipicolinate
Step 1 of 1: diaminopimelate dehydrogenase (EC 1.4.1.16). Genes: AYY18_07015 (A0A1B8HAZ0)
  meso-2,6-diaminopimelate + NADP(+) + H2O = (S)-2-amino-6-oxoheptanedioate + NH4(+) + NADPH + H(+) [RHEA:13561]

Sub-pathway: LL-2,6-diaminopimelate from (S)-tetrahydrodipicolinate (succinylase route)
Step 1 of 3: 2,3,4,5-tetrahydropyridine-2,6-dicarboxylate N-succinyltransferase (EC 2.3.1.117). Genes: dapD (AYY18_18185, A0A1B8HMI6)
  (S)-2,3,4,5-tetrahydrodipicolinate + succinyl-CoA + H2O = (S)-2-succinylamino-6-oxoheptanedioate + CoA [RHEA:17325]
Step 3 of 3: succinyl-diaminopimelate desuccinylase (EC 3.5.1.18). Genes: dapE (AYY18_01205, A0A1B8HUE6)
  N-succinyl-(2S,6S)-2,6-diaminopimelate + H2O = (2S,6S)-2,6-diaminopimelate + succinate [RHEA:22608]

Sub-pathway: DL-2,6-diaminopimelate from LL-2,6-diaminopimelate
Step 1 of 1: diaminopimelate epimerase (EC 5.1.1.7). Genes: dapF (AYY18_17710, A0A1B8HRA2)
  (2S,6S)-2,6-diaminopimelate = meso-2,6-diaminopimelate [RHEA:15393]

Sub-pathway: L-lysine from DL-2,6-diaminopimelate
Step 1 of 1: diaminopimelate decarboxylase (EC 4.1.1.20). Genes: lysA (AYY18_07820, A0A1B8HBF9)
  meso-2,6-diaminopimelate + H(+) = L-lysine + CO2 [RHEA:15101]
